A KEGG organism pathway
Organism: Paracoccus contaminans (Prokaryotes > Bacteria > Alphaproteobacteria > Paracoccus)
Genes are placed on KEGG's reference pathway by orthology. The organism may not use every step.

## Reaction sequence 1
1) Phosphoenolpyruvate + D-Erythrose 4-phosphate => 2-Dehydro-3-deoxy-D-arabino-heptonate 7-phosphate. Phosphoenolpyruvate + D-Erythrose 4-phosphate + H2O <=> 2-Dehydro-3-deoxy-D-arabino-heptonate 7-phosphate + Orthophosphate (R01826, EC 2.5.1.54). Catalysed by 3-deoxy-7-phosphoheptulonate synthase: B0A89_12195.
2) 2-Dehydro-3-deoxy-D-arabino-heptonate 7-phosphate => 3-Dehydroquinate. 2-Dehydro-3-deoxy-D-arabino-heptonate 7-phosphate <=> 3-Dehydroquinate + Orthophosphate (R03083, EC 4.2.3.4). Catalysed by 3-dehydroquinate synthase: B0A89_13820.
3) 3-Dehydroquinate <=> 3-Dehydroshikimate. 3-Dehydroquinate <=> 3-Dehydroshikimate + H2O (R03084, EC 4.2.1.10). Catalysed by 3-dehydroquinate dehydratase II: B0A89_01495.
4) 3-Dehydroshikimate <=> Shikimate. Shikimate + NADP+ <=> 3-Dehydroshikimate + NADPH + H+ (R02413, EC 1.1.1.25). Catalysed by shikimate dehydrogenase: B0A89_05750.
5) Shikimate => Shikimate 3-phosphate. ATP + Shikimate <=> ADP + Shikimate 3-phosphate (R02412, EC 2.7.1.71). Catalysed by shikimate kinase: B0A89_13825.
6) Shikimate 3-phosphate <=> 5-O-(1-Carboxyvinyl)-3-phosphoshikimate. Phosphoenolpyruvate + Shikimate 3-phosphate <=> Orthophosphate + 5-O-(1-Carboxyvinyl)-3-phosphoshikimate (R03460, EC 2.5.1.19). Catalysed by 3-phosphoshikimate 1-carboxyvinyltransferase: B0A89_09895.
7) 5-O-(1-Carboxyvinyl)-3-phosphoshikimate => Chorismate. 5-O-(1-Carboxyvinyl)-3-phosphoshikimate <=> Chorismate + Orthophosphate (R01714, EC 4.2.3.5). Catalysed by chorismate synthase: B0A89_09485.

## Reaction sequence 2
1) Chorismate => Anthranilate. Chorismate + Ammonia <=> Anthranilate + Pyruvate + H2O (R00985, EC 4.1.3.27). Catalysed by anthranilate synthase component I: B0A89_01120; anthranilate synthase component II: B0A89_01140. Alternatively: Chorismate + L-Glutamine <=> Anthranilate + Pyruvate + L-Glutamate (R00986, EC 4.1.3.27). Catalysed by anthranilate synthase component I: B0A89_01120; anthranilate synthase component II: B0A89_01140.
2) Anthranilate <=> N-(5-Phospho-D-ribosyl)anthranilate. N-(5-Phospho-D-ribosyl)anthranilate + Diphosphate <=> Anthranilate + 5-Phospho-alpha-D-ribose 1-diphosphate (R01073, EC 2.4.2.18). Catalysed by anthranilate phosphoribosyltransferase: B0A89_01145.
3) N-(5-Phospho-D-ribosyl)anthranilate <=> 1-(2-Carboxyphenylamino)-1-deoxy-D-ribulose 5-phosphate (R03509, EC 5.3.1.24). Catalysed by phosphoribosylanthranilate isomerase: B0A89_00510.
4) 1-(2-Carboxyphenylamino)-1-deoxy-D-ribulose 5-phosphate <=> Indoleglycerol phosphate. 1-(2-Carboxyphenylamino)-1-deoxy-D-ribulose 5-phosphate <=> Indoleglycerol phosphate + CO2 + H2O (R03508, EC 4.1.1.48). Catalysed by indole-3-glycerol phosphate synthase: B0A89_01155.
5) Indoleglycerol phosphate <=> L-Tryptophan. L-Serine + Indoleglycerol phosphate <=> L-Tryptophan + D-Glyceraldehyde 3-phosphate + H2O (R02722, EC 4.2.1.20). Catalysed by tryptophan synthase alpha chain: B0A89_12250; tryptophan synthase beta chain: B0A89_00515.

## Reaction sequence 3
1) Chorismate <=> Prephenate (R01715, EC 5.4.99.5). Catalysed by chorismate mutase: B0A89_06960.
2) Prephenate => Phenylpyruvate. Prephenate <=> Phenylpyruvate + H2O + CO2 (R01373, EC 4.2.1.51). Catalysed by prephenate dehydratase: B0A89_11300.
3) Phenylpyruvate <=> L-Phenylalanine. L-Phenylalanine + 2-Oxoglutarate <=> Phenylpyruvate + L-Glutamate (R00694, EC 2.6.1.1, 2.6.1.9). Catalysed by aspartate aminotransferase: B0A89_08085; aspartate aminotransferase: B0A89_03070; histidinol-phosphate aminotransferase: B0A89_00605, B0A89_03045.

## Further reactions
* Prephenate <=> 3-(4-Hydroxyphenyl)pyruvate. Prephenate + NAD+ <=> 3-(4-Hydroxyphenyl)pyruvate + CO2 + NADH + H+ (R01728, EC 1.3.1.12). Catalysed by cyclohexadieny/prephenate dehydrogenase: B0A89_00600.
* 3-(4-Hydroxyphenyl)pyruvate <=> L-Tyrosine. L-Tyrosine + 2-Oxoglutarate <=> 3-(4-Hydroxyphenyl)pyruvate + L-Glutamate (R00734, EC 2.6.1.1, 2.6.1.9). Catalysed by aspartate aminotransferase: B0A89_08085; aspartate aminotransferase: B0A89_03070; histidinol-phosphate aminotransferase: B0A89_00605, B0A89_03045.
* L-Arogenate => L-Tyrosine. L-Arogenate + NAD+ <=> L-Tyrosine + CO2 + NADH + H+ (R00732, EC 1.3.1.43). Catalysed by cyclohexadieny/prephenate dehydrogenase: B0A89_00600.
* L-Arogenate => L-Phenylalanine. L-Arogenate <=> L-Phenylalanine + H2O + CO2 (R00691, EC 4.2.1.51). Catalysed by prephenate dehydratase: B0A89_11300.
* 3-Dehydroshikimate => 3,4-Dihydroxybenzoate. 3-Dehydroshikimate <=> 3,4-Dihydroxybenzoate + H2O (R01627, EC 4.2.1.118). Catalysed by 3-dehydroshikimate dehydratase: B0A89_08860.
* Indoleglycerol phosphate <=> Indole. Indoleglycerol phosphate <=> Indole + D-Glyceraldehyde 3-phosphate (R02340, EC 4.2.1.20). Catalysed by tryptophan synthase alpha chain: B0A89_12250; tryptophan synthase beta chain: B0A89_00515.
* Indole => L-Tryptophan. L-Serine + Indole <=> L-Tryptophan + H2O (R00674, EC 4.2.1.20). Catalysed by tryptophan synthase alpha chain: B0A89_12250; tryptophan synthase beta chain: B0A89_00515.

Name of this pathway: Phenylalanine, tyrosine and tryptophan biosynthesis - Paracoccus contaminans
KEGG pathway pcon00400
Class: Metabolism > Amino acid metabolism

## Modules complete in this genome
* Shikimate pathway, phosphoenolpyruvate + erythrose-4P => chorismate (M00022)
* Tryptophan biosynthesis, chorismate => tryptophan (M00023)
